Organism: Mycolicibacterium gilvum Spyr1. Proteins placed by automatic annotation (unreviewed entries).

Other members. Genes: Mspyr1_23900 (E6TH92), pup (Mspyr1_23910, E6TH93), prcB (Mspyr1_23920, E6TI31), prcA (Mspyr1_23930, E6TI32), pafA (Mspyr1_24050, E6TI44)

Pathway: proteasomal Pup-dependent pathway (protein degradation) in Mycolicibacterium gilvum Spyr1.
